Pentose phosphate pathway in Hapsidospora chrysogenum ATCC 11550

Class: Carbohydrate degradation. Proteins placed by automatic annotation (unreviewed entries).

Sub-pathway: D-ribose 5-phosphate from D-ribulose 5-phosphate (non-oxidative stage)
Step 1 of 1: ribose-5-phosphate isomerase (EC 5.3.1.6). Genes: ACRE_046640 (A0A086T5E0)
  aldehydo-D-ribose 5-phosphate = D-ribulose 5-phosphate [RHEA:14657]

Sub-pathway: D-glyceraldehyde 3-phosphate and beta-D-fructose 6-phosphate from D-ribose 5-phosphate and D-xylulose 5-phosphate (non-oxidative stage)
Step 2 of 3: transaldolase (EC 2.2.1.2). Genes: ACRE_072370 (A0A086SY62)
  D-sedoheptulose 7-phosphate + D-glyceraldehyde 3-phosphate = D-erythrose 4-phosphate + beta-D-fructose 6-phosphate [RHEA:17053]

Sub-pathway: D-ribulose 5-phosphate from D-glucose 6-phosphate (oxidative stage)
Step 1 of 3: glucose-6-phosphate dehydrogenase (NADP(+)) (EC 1.1.1.49); glucose-6-phosphate dehydrogenase [NAD(P)(+)] (EC 1.1.1.363). Genes: ACRE_033950 (A0A086T8W9)
  D-glucose 6-phosphate + NADP(+) = 6-phospho-D-glucono-1,5-lactone + NADPH + H(+) [RHEA:15841]
Step 2 of 3: 6-phosphogluconolactonase (EC 3.1.1.31). Genes: ACRE_010780 (A0A086TFN6)
  6-phospho-D-glucono-1,5-lactone + H2O = 6-phospho-D-gluconate + H(+) [RHEA:12556]
Step 3 of 3: phosphogluconate dehydrogenase (NADP(+)-dependent, decarboxylating) (EC 1.1.1.44). Genes: ACRE_079280 (A0A086SW81), ACRE_056380 (A0A086T2Q7), ACRE_017760 (A0A086TDI3)
  6-phospho-D-gluconate + NADP(+) = D-ribulose 5-phosphate + CO2 + NADPH [RHEA:10116]

Sub-pathway: D-xylulose 5-phosphate from D-ribulose 5-phosphate (non-oxidative stage)
Step 1 of 1: ribulose-phosphate 3-epimerase (EC 5.1.3.1). Genes: ACRE_011400 (A0A086TF22)
  D-ribulose 5-phosphate = D-xylulose 5-phosphate [RHEA:13677]
